Isoquinoline alkaloid biosynthesis - Glycine soja (wild soybean)
KEGG pathway gsj00950
Organism: Glycine soja (wild soybean) (Eukaryotes > Plants > Eudicots > Pea family)
Projected from a reference pathway through KEGG orthologs, so not all of it need apply to this organism.
Class: Metabolism > Biosynthesis of other secondary metabolites

Reactions:
  Dopamine => 3,4-Dihydroxyphenylacetaldehyde. Dopamine + H2O + Oxygen <=> 3,4-Dihydroxyphenylacetaldehyde + Ammonia + Hydrogen peroxide (R04300, EC 1.4.3.21). Catalysed by primary-amine oxidase: 114369567, 114370619, 114380636, 114387446, 114387645, 114393439, 114394257, 114395655, 114402241, 114402291, 114402704, 114403012, 114412254, 114416416, 114423112.
  L-Tyrosine => 3,4-Dihydroxy-L-phenylalanine. Oxygen + 2 L-Tyrosine <=> 2 3,4-Dihydroxy-L-phenylalanine (R00031, EC 1.10.3.1). Catalysed by polyphenol oxidase: 114372888, 114374382, 114374480, 114375449, 114386424, 114388593, 114395219, 114395358, 114409392, 114417060, 114419512, 114419514, 114419515.
  3,4-Dihydroxy-L-phenylalanine => Dopamine. 3,4-Dihydroxy-L-phenylalanine <=> Dopamine + CO2 (R02080, EC 4.1.1.28). Catalysed by aromatic-L-amino-acid/L-tryptophan decarboxylase: 114367137, 114387038, 114406968, 114418337.
  L-Tyrosine => 3-(4-Hydroxyphenyl)pyruvate. L-Tyrosine + 2-Oxoglutarate <=> 3-(4-Hydroxyphenyl)pyruvate + L-Glutamate (R00734, EC 2.6.1.1, 2.6.1.5). Catalysed by aspartate aminotransferase, chloroplastic: 114384719, 114392208; tyrosine aminotransferase: 114374634, 114378581, 114416821, 114416822; aspartate aminotransferase, cytoplasmic: 114409091, 114415119; aspartate aminotransferase, mitochondrial: 114416766, 114417089; bifunctional aspartate aminotransferase and glutamate/aspartate-prephenate aminotransferase: 114381509, 114381810, 114413137, 114421887.
  L-Tyrosine => Tyramine. L-Tyrosine <=> Tyramine + CO2 (R00736, EC 4.1.1.28). Catalysed by aromatic-L-amino-acid/L-tryptophan decarboxylase: 114367137, 114387038, 114406968, 114418337.
